L-arginine biosynthesis in Paenibacillus amylolyticus

Class: Amino-acid biosynthesis. Proteins placed by automatic annotation (unreviewed entries).

Sub-pathway: N(2)-acetyl-L-ornithine from L-glutamate
Step 1 of 4: amino-acid N-acetyltransferase (EC 2.3.1.1); glutamate N-acetyltransferase (EC 2.3.1.35). Genes: argJ (EC604_17290, A0A5M9WV90)
  L-glutamate + acetyl-CoA = N-acetyl-L-glutamate + CoA + H(+) [RHEA:24292]
  N(2)-acetyl-L-ornithine + L-glutamate = N-acetyl-L-glutamate + L-ornithine [RHEA:15349]
Step 2 of 4: acetylglutamate kinase (EC 2.7.2.8). Genes: argB (EC604_17295, A0A5M9WVV7)
  N-acetyl-L-glutamate + ATP = N-acetyl-L-glutamyl 5-phosphate + ADP [RHEA:14629]
Step 3 of 4: N-acetyl-gamma-glutamyl-phosphate reductase (EC 1.2.1.38). Genes: argC (EC604_17285, A0A5M9WVC3)
  N-acetyl-L-glutamate 5-semialdehyde + phosphate + NADP(+) = N-acetyl-L-glutamyl 5-phosphate + NADPH + H(+) [RHEA:21588]
Step 4 of 4: acetylornithine transaminase (EC 2.6.1.11). Genes: argD (EC604_17305, A0A5M9WVD6)
  N(2)-acetyl-L-ornithine + 2-oxoglutarate = N-acetyl-L-glutamate 5-semialdehyde + L-glutamate [RHEA:18049]

Sub-pathway: carbamoyl phosphate from bicarbonate
Step 1 of 1: carbamoyl-phosphate synthase (glutamine-hydrolyzing) (EC 6.3.5.5). Genes: carA (EC604_01935, A0A5M9WM17)
  hydrogencarbonate + L-glutamine + 2 ATP + H2O = carbamoyl phosphate + L-glutamate + 2 ADP + phosphate + 2 H(+) [RHEA:18633]
  L-glutamine + H2O = L-glutamate + NH4(+) [RHEA:15889]
Step 1 of 1: carbamoyl-phosphate synthase (glutamine-hydrolyzing) (EC 6.3.5.5); carbamoyl-phosphate synthase (ammonia) (EC 6.3.4.16). Genes: carB (EC604_01930, A0A5M9WM14)
  hydrogencarbonate + L-glutamine + 2 ATP + H2O = carbamoyl phosphate + L-glutamate + 2 ADP + phosphate + 2 H(+) [RHEA:18633]
  hydrogencarbonate + NH4(+) + 2 ATP = carbamoyl phosphate + 2 ADP + phosphate + 2 H(+) [RHEA:18029]

Sub-pathway: L-arginine from L-ornithine and carbamoyl phosphate
Step 2 of 3: argininosuccinate synthase (EC 6.3.4.5). Genes: argG (EC604_17315, A0A5M9WVN7)
  L-citrulline + L-aspartate + ATP = 2-(N(omega)-L-arginino)succinate + AMP + diphosphate + H(+) [RHEA:10932]
Step 3 of 3: argininosuccinate lyase (EC 4.3.2.1). Genes: argH (EC604_17320, A0A5M9WW33)
  2-(N(omega)-L-arginino)succinate = fumarate + L-arginine [RHEA:24020]

Not placed at a step:
Other members. Genes: argR (EC604_00315, A0A5M9WLF9), EC604_13080 (A0A5M9WT92)
